Organism: Ruegeria arenilitoris. Proteins placed by automatic annotation (unreviewed entries).

Sub-pathway: S-adenosyl-L-methionine from L-methionine
Step 1 of 1: methionine adenosyltransferase (EC 2.5.1.6). Genes: metK (RUA8715_03094, A0A238KXC5)
  L-methionine + ATP + H2O = S-adenosyl-L-methionine + phosphate + diphosphate [RHEA:21080]

Pathway: S-adenosyl-L-methionine biosynthesis (amino-acid biosynthesis) in Ruegeria arenilitoris.
